Organism: Chlamydomonas reinhardtii
Source: MapMan bin assignment (PLAZA 5.0)

Genes assigned to this bin (3):
- CHLRE_10g431650v5 (uncharacterized protein)
- CHLRE_07g322950v5 (uncharacterized protein)
- CHLRE_12g560600v5 (uncharacterized protein)

MapMan bin: Coenzyme metabolism > NAD/NADP biosynthesis > NAD kinase
Identifier: 7.9.5
Parent bin: Coenzyme metabolism > NAD/NADP biosynthesis
